Carbohydrates and related molecules in Oceanicella actignis CGMCC 1 10808
Subsystem of EMBL GEMs Oceanicella actignis CGMCC 1 10808, a genome-scale metabolic model of Oceanicella actignis CGMCC 1 10808. It holds 7 reactions and 5 genes.
The model file names no subsystems; reactions are grouped by the subsystem or pathway that their identifiers have in BiGG, VMH, KEGG or MetaCyc, so a group may be only a fragment of its pathway.

1. Aldehyde dehydrogenase  propanal  NAD
   H2O + NAD+ + Propanal → 2 H+ + NADH + Propionate (n-C3:0)  (cytosol)
   Genes: WP_072747003.1

2. FORAMD, EC 3.5.1.49
   H2O + Formamide → Formate + Ammonium  (cytosol)
   Genes: WP_072746814.1 or WP_072748126.1

3. Glyoxalate carboligase, EC 4.1.1.47
   2 Glyoxylate + H+ → CO2 + 2 Hydroxy 3 oxopropanoate  (cytosol)

4. 2 hydroxy 3 oxopropionate reductase  NAD, EC 1.1.1, 1.1.1.60
   (R)-Glycerate + NAD+ ⇌ H+ + NADH + 2 Hydroxy 3 oxopropanoate  (cytosol)
   Genes: WP_072746164.1

5. Methyl cis aconitase
   2-Methylcitrate ⇌ Methylisocitrate  (cytosol)

6. B phosphoglucomutase, EC 5.4.2.6
   Beta D glucose 6 phosphate ⇌ Beta D Glucose 1 phosphate  (cytosol)

7. Tartrate decarboxylase, EC 4.1.1.73
   H+ + L-tartrate → CO2 + (R)-Glycerate  (cytosol)
   Genes: WP_072747225.1

Genes: WP_072747003.1, WP_072746814.1, WP_072748126.1, WP_072746164.1, WP_072747225.1